Organism: Roseateles puraquae. Proteins placed by automatic annotation (unreviewed entries).

Sub-pathway: 2-hydroxy-3-oxobutyl phosphate from D-ribulose 5-phosphate
Step 1 of 1: 3,4-dihydroxy-2-butanone-4-phosphate synthase (EC 4.1.99.12). Genes: ribB (CDO81_25290, A0A254N3B0)
  D-ribulose 5-phosphate = (2S)-2-hydroxy-3-oxobutyl phosphate + formate + H(+) [RHEA:18457]

Sub-pathway: 5-amino-6-(D-ribitylamino)uracil from GTP
Step 1 of 4: GTP cyclohydrolase II (EC 3.5.4.25). Genes: ribA (CDO81_22205, A0A254N1B7)
  GTP + 4 H2O = 2,5-diamino-6-hydroxy-4-(5-phosphoribosylamino)-pyrimidine + formate + 2 phosphate + 3 H(+) [RHEA:23704]
Step 2 of 4: diaminohydroxyphosphoribosylaminopyrimidine deaminase (EC 3.5.4.26); 5-amino-6-(5-phosphoribosylamino)uracil reductase (EC 1.1.1.193). Genes: ribD (CDO81_25285, A0A254MYY9)
  2,5-diamino-6-hydroxy-4-(5-phosphoribosylamino)-pyrimidine + H2O + H(+) = 5-amino-6-(5-phospho-D-ribosylamino)uracil + NH4(+) [RHEA:21868]
  5-amino-6-(5-phospho-D-ribitylamino)uracil + NADP(+) = 5-amino-6-(5-phospho-D-ribosylamino)uracil + NADPH + H(+) [RHEA:17845]

Sub-pathway: riboflavin from 2-hydroxy-3-oxobutyl phosphate and 5-amino-6-(D-ribitylamino)uracil
Step 1 of 2: 6,7-dimethyl-8-ribityllumazine synthase (EC 2.5.1.78). Genes: ribH (CDO81_25295, A0A254N8D9)
  (2S)-2-hydroxy-3-oxobutyl phosphate + 5-amino-6-(D-ribitylamino)uracil = 6,7-dimethyl-8-(1-D-ribityl)lumazine + phosphate + 2 H2O + H(+) [RHEA:26152]

Pathway: riboflavin biosynthesis (cofactor biosynthesis) in Roseateles puraquae.
